Acarbose and validamycin biosynthesis - Tenacibaculum retecalamus
KEGG pathway trt00525
Organism: Tenacibaculum retecalamus (Prokaryotes > Bacteria > Bacteroidota > Tenacibaculum)
The steps and any description are KEGG's general ones. This genome's genes are matched to them by orthology.
Only part of this genome's gene assignments is listed here.
Class: Metabolism > Biosynthesis of other secondary metabolites

Reactions:
  D-Glucose 1-phosphate => dTDP-glucose. dTTP + D-Glucose 1-phosphate <=> Diphosphate + dTDP-glucose (R02328, EC 2.7.7.24). Catalysed by glucose-1-phosphate thymidylyltransferase: PG912_00160, rfbA (PG912_10815).
  dTDP-glucose => dTDP-4-oxo-6-deoxy-D-glucose. dTDP-glucose <=> dTDP-4-oxo-6-deoxy-D-glucose + H2O (R06513, EC 4.2.1.46). Catalysed by dTDP-glucose 4,6-dehydratase: rfbB (PG912_10800).
